DNA damage response > homologous recombination repair (HR) > repair factor (MDC1)
Triticum aestivum, MapMan bin assignment (PLAZA 5.0)

Identifier: 14.3.5
Parent bin: DNA damage response > homologous recombination repair (HR)

Genes assigned to this bin (6):
LOC123039477, LOC123063385, LOC123072362, LOC123080601, LOC123111650, LOC123180430
